thiosulfate disproportionation IV (rhodanese)

Organism: Kalanchoe laxiflora
Source: KlaxifloraCyc enzyme list, placed on PMN pathways by enzyme name (computationally predicted pathway/genome database)

Reaction steps:
1. thiosulfate + hydrogen cyanide => 2 H+ + sulfite + thiocyanate (EC 2.8.1.1; THIOSULFATE-SULFURTRANSFERASE-RXN; location: periplasm (sensu Gram-negative Bacteria), cytosol)
   enzyme: thiosulfate sulfurtransferase, encoded by Kalax.0129s0045, Kalax.0259s0017, Kalax.0747s0004, Kalax.0837s0019, Kalax.0624s0001, Kalax.0097s0005, Kalax.0780s0002, Kalax.0095s0085

Genes (8): Kalax.0129s0045, Kalax.0259s0017, Kalax.0747s0004, Kalax.0837s0019, Kalax.0624s0001, Kalax.0097s0005, Kalax.0780s0002, Kalax.0095s0085

Identifier: PWY-5350
Pathway class: Thiosulfate Disproportionation
Evidence in the reference record: experimental

Summary (from the reference record of this pathway):
Cyanide may be produced in plants during a number of biochemical processes including cyanogenic glucoside degradation and ethylene biosynthesis I (plants) (rev in ). Cyanide is quite toxic and plants need mechanisms to protect themselves from this compound. β-cyanoalanine synthases appear to play a primary role in cyanide detoxification in plants (shown in the cyanide degradation pathway), however, other mechansims, such as the thiosulfanate disproportionation depicted in this pathway, may also be part of the cyanide detoxification process. Although the majority of cyanide may be actively metabolised by plants, cyanide may also contribute to the regulation of several plant processes such as ethylene biosynthesis, nitrate assimiliation, and seed germination. Arabidopsis plants have been shown to have thiosulfate sulfurtransferase activity that increases during the 5th and 6th week of the plant growth period [PMID 17408957]. Several sulfurtransferase enzymes have been shown to accept thiosulfate as a substrate in vitro, including ST1 (3-mercaptopyruvate sulfurtransferase), ST2 (3-mercaptopyruvate sulfurtransferase), and ST16 (sulfurtransferase), however, based on their low activity with this substrate, these are not good candidates for participating in this pathway in vivo [PMID 12482606, 10951223]. However, STR18 shows a high degree of activity in vitro [PMID 12482606] and its expression levels are only detectable in 5 and 6 week-old plants, closely matching the rise in thiosulfate sulfurtransferase activity observed in mature plants [PMID 17408957].
